Purine metabolism in Oscillibacter sp. CAG:241 62 21 (metagenomic species pangenome msp_0121)
Subsystem of Gut microbiome atlas model msp_0121, a genome-scale metabolic model of Oscillibacter sp. CAG:241 62 21 (metagenomic species pangenome msp_0121). It holds 68 reactions.
The model file names no subsystems; reactions are grouped by the subsystem or pathway that their identifiers have in BiGG, VMH, KEGG or MetaCyc, so a group may be only a fragment of its pathway.

- H2O + ATP -> ADP + Phosphate + H+ in the cytosol. ATP phosphohydrolase (protein-secreting) (EC 3.6.1.3, 3.6.1.5, 3.6.1.8, 3.6.1.15, 3.6.3.1, 3.6.3.2, 3.6.3.3, 3.6.3.4, 3.6.3.5, 3.6.3.6, 3.6.3.7, 3.6.3.8, 3.6.3.9, 3.6.3.10, 3.6.3.11, 3.6.3.12, 3.6.3.14, 3.6.3.15, 3.6.3.16, 3.6.3.17, 3.6.3.18, 3.6.3.19, 3.6.3.20, 3.6.3.21, 3.6.3.22, 3.6.3.23, 3.6.3.24, 3.6.3.25, 3.6.3.26, 3.6.3.27, 3.6.3.28, 3.6.3.29, 3.6.3.30, 3.6.3.31, 3.6.3.32, 3.6.3.33, 3.6.3.34, 3.6.3.35, 3.6.3.36, 3.6.3.37, 3.6.3.38, 3.6.3.39, 3.6.3.40, 3.6.3.41, 3.6.3.42, 3.6.3.43, 3.6.3.44, 3.6.3.46, 3.6.3.47, 3.6.3.48, 3.6.3.49, 3.6.3.50, 3.6.3.51, 3.6.3.52, 3.6.3.53, 3.6.4.1, 3.6.4.2, 3.6.4.3, 3.6.4.4, 3.6.4.5, 3.6.4.6, 3.6.4.7, 3.6.4.8, 3.6.4.9, 3.6.4.10, 3.6.4.11, 3.6.1.-), no gene assigned.
- ATP -> PPi + cAMP in the cytosol. ATP pyrophosphate-lyase (cyclizing) (EC 4.6.1.1), no gene assigned.
- ATP + AMP <-> 2 ADP in the cytosol. ATP:AMP phosphotransferase (EC 2.7.4.3), no gene assigned.
- ATP + CO2 + NH3 <-> ADP + H+ + Carbamoylphosphate in the cytosol. ATP:carbamate phosphotransferase (EC 2.7.2.2), no gene assigned.
- H2O + AMP <-> ribose-5-phosphate + Adenine in the cytosol. AMP phosphoribohydrolase (EC 3.2.2.4), no gene assigned.
- PRPP + Adenine -> PPi + AMP in the cytosol. AMP:pyrophosphate phosphoribosyltransferase (EC 2.4.2.7, 2.4.2.8), no gene assigned.
- H2O + H+ + Adenine -> NH3 + HYXN in the cytosol. Adenine aminohydrolase (EC 3.5.4.2), no gene assigned.
- PRPP + HYXN -> PPi + IMP in the cytosol. IMP:pyrophosphate phosphoribosyltransferase (EC 2.4.2.8), no gene assigned.
- H2O + IMP -> Phosphate + H+ + Inosine in the cytosol. Inosine 5'-monophosphate phosphohydrolase (EC 3.1.3.5, 3.1.3.5), no gene assigned.
- H2O + Inosine <-> D-Ribose + HYXN in the cytosol. Inosine ribohydrolase (EC 3.2.2.1, 3.2.2.2, 3.2.2.8), no gene assigned.
- H2O + Adenosine <-> D-Ribose + Adenine in the cytosol. Adenosine ribohydrolase (EC 3.2.2.1, 3.2.2.7, 3.2.2.8), no gene assigned.
- H2O + Guanosine <-> D-Ribose + Guanine in the cytosol. Guanosine ribohydrolase (EC 3.2.2.1, 3.2.2.8), no gene assigned.
- PRPP + Guanine -> PPi + GMP in the cytosol. GMP:pyrophosphate phosphoribosyltransferase (EC 2.4.2.7, 2.4.2.8, 2.4.2.22), no gene assigned.
- ATP + GMP <-> ADP + GDP in the cytosol. ATP:(d)GMP phosphotransferase (EC 2.7.4.8), no gene assigned.
- H2O + GMP -> Phosphate + H+ + Guanosine in the cytosol. Guanosine 5'-monophosphate phosphohydrolase (EC 3.1.3.5, 3.1.3.5), no gene assigned.
- Phosphate + H+ + Guanosine <-> Guanine + Ribose 1-phosphate in the cytosol. guanosine:orthophosphate ribosyltransferase (EC 2.4.2.1, 2.4.2.15), no gene assigned.
- H2O + H+ + Guanine -> NH3 + XAN in the cytosol. Guanine aminohydrolase (EC 3.5.4.3), no gene assigned.
- H2O + NAD + HYXN <-> NADH + H+ + XAN in the cytosol. Xanthine:NAD+ oxidoreductase (EC 1.17.1.4, 1.1.1.204), no gene assigned.
- H2O + NAD + XAN -> NADH + H+ + Urate in the cytosol. xanthine:NAD+ oxidoreductase (EC 1.17.1.4, 1.1.1.204), no gene assigned.
- PRPP + XAN -> PPi + XMP in the cytosol. XMP:pyrophosphate phosphoribosyltransferase (EC 2.4.2.22, 2.4.2.8), no gene assigned.
- H2O + NAD + IMP <-> NADH + H+ + XMP in the cytosol. IMP:NAD+ oxidoreductase (EC 1.1.1.205), no gene assigned.
- ATP + NH3 + XMP <-> PPi + AMP + H+ + GMP in the cytosol. Xanthosine-5'-phosphate:ammonia ligase (AMP-forming) (EC 6.3.4.1, 6.3.5.2), no gene assigned.
- H2O + ATP + L-Glutamine + XMP -> PPi + AMP + L-Glutamate + H+ + GMP in the cytosol. Xanthosine-5'-phosphate:L-glutamine amido-ligase (AMP-forming) (EC 6.3.5.2), no gene assigned.
- H2O + XMP -> Phosphate + H+ + Xanthosine in the cytosol. Xanthosine 5'-phosphate phosphohydrolase (EC 3.1.3.5, 3.1.3.5), no gene assigned.
- Phosphate + H+ + Xanthosine <-> XAN + Ribose 1-phosphate in the cytosol. Xanthosine:orthophosphate ribosyltransferase (EC 2.4.2.1), no gene assigned.
- Phosphate + H+ + Adenosine <-> Adenine + Ribose 1-phosphate in the cytosol. Adenosine:orthophosphate ribosyltransferase (EC 2.4.2.1), no gene assigned.
- Phosphate + H+ + Deoxyadenosine <-> Adenine + deoxyribose-1-phosphate in the cytosol. Deoxyadenosine:orthophosphate ribosyltransferase (EC 2.4.2.1, 2.4.2.4), no gene assigned.
- Phosphate + H+ + Deoxyguanosine <-> Guanine + deoxyribose-1-phosphate in the cytosol. Deoxyguanosine:orthophosphate ribosyltransferase (EC 2.4.2.1, 2.4.2.4), no gene assigned.
- Phosphate + H+ + Deoxyinosine <-> HYXN + deoxyribose-1-phosphate in the cytosol. Deoxyinosine:orthophosphate ribosyltransferase (EC 2.4.2.1, 2.4.2.4), no gene assigned.
- Phosphate + H+ + Inosine <-> HYXN + Ribose 1-phosphate in the cytosol. inosine:orthophosphate ribosyltransferase (EC 2.4.2.1, 2.4.2.15), no gene assigned.
- H2O + IMP <-> FAICAR in the cytosol. IMP 1,2-hydrolase (decyclizing) (EC 3.5.4.10), no gene assigned.
- GTP + L-Aspartate + IMP <-> Phosphate + GDP + 2 H+ + Adenylosuccinate in the cytosol. IMP:L-aspartate ligase (GDP-forming) (EC 6.3.4.4), no gene assigned.
- Adenylosuccinate <-> AMP + Fumarate in the cytosol. N6-(1,2-Dicarboxyethyl)AMP AMP-lyase (EC 4.3.2.2), no gene assigned.
- SAICAR <-> Fumarate + AICAR in the cytosol. 1-(5'-Phosphoribosyl)-5-amino-4-(N-succinocarboxamide)-imidazole (EC 4.3.2.2), no gene assigned.
- 10-Formyltetrahydrofolate + AICAR -> Tetrahydrofolate + FAICAR in the cytosol. 10-Formyltetrahydrofolate:5'-phosphoribosyl-5-amino-4- (EC 2.1.2.3), no gene assigned.
- H2O + AMP -> Phosphate + H+ + Adenosine in the cytosol. Adenosine 5'-monophosphate phosphohydrolase (EC 3.1.3.5, 3.1.3.5), no gene assigned.
- ATP + GDP <-> ADP + GTP in the cytosol. ATP:nucleoside-diphosphate phosphatransferase (EC 2.7.4.6), no gene assigned.
- ATP + NDP <-> ADP + NTP in the cytosol. ATP:nucleoside-diphosphate phosphatransferase (EC 2.7.4.6), no gene assigned.
- H2O + GTP -> PPi + GMP in the cytosol. Guanosine 5'-triphosphate pyrophosphohydrolase (EC 3.6.1.8, 3.6.1.19), no gene assigned.
- ATP + GTP -> AMP + Guanosine 5'-triphosphate,3'-diphosphate in the cytosol. ATP:GTP 3'-pyrophosphotransferase (EC 2.7.6.5), no gene assigned.
- GDP + Phosphoenolpyruvate -> Pyruvate + GTP in the cytosol. GTP:pyruvate O2-phosphotransferase (EC 2.7.1.40), no gene assigned.
- GTP -> PPi + cGMP in the cytosol. GTP pyrophosphate-lyase (cyclizing) (EC 4.6.1.1, 4.6.1.2), no gene assigned.
- ATP + IDP <-> ADP + ITP in the cytosol. ATP:nucleoside-diphosphate phosphatransferase (EC 2.7.4.6), no gene assigned.
- H2O + ITP -> PPi + IMP in the cytosol. Inosine 5'-triphosphate pyrophosphohydrolase (EC 3.6.1.8, 3.6.1.19), no gene assigned.
- H2O + ADPribose -> AMP + ribose-5-phosphate in the cytosol. ADPribose ribophosphohydrolase (EC 3.6.1.13), no gene assigned.
- H2O + L-Glutamine + PRPP -> PPi + L-Glutamate + 5-Phosphoribosylamine in the cytosol. 5-Phosphoribosylamine:pyrophosphate phosphoribosyltransferase (EC 2.4.2.14), no gene assigned.
- ATP + Glycine + 5-Phosphoribosylamine -> ADP + Phosphate + H+ + GAR in the cytosol. 5-Phospho-D-ribosylamine:glycine ligase (ADP-forming) (EC 6.3.4.13), no gene assigned.
- 10-Formyltetrahydrofolate + GAR -> H+ + Tetrahydrofolate + N-Formyl-GAR in the cytosol. 10-Formyltetrahydrofolate:5'-phosphoribosylglycinamide (EC 2.1.2.2), no gene assigned.
- H2O + ATP + L-Glutamine + N-Formyl-GAR -> ADP + Phosphate + L-Glutamate + H+ + 5'-Phosphoribosylformylglycinamidine in the cytosol. 5'-Phosphoribosylformylglycinamide:L-glutamine amido-ligase (EC 6.3.5.3), no gene assigned.
- ATP + 5'-Phosphoribosylformylglycinamidine <-> ADP + Phosphate + H+ + AIR in the cytosol. 2-(Formamido)-N1-(5-phosphoribosyl)acetamidine cyclo-ligase (EC 6.3.3.1), no gene assigned.
- ATP + H2CO3 + AIR -> ADP + Phosphate + 2 H+ + 5-phosphoribosyl-5-carboxyaminoimidazole in the cytosol. 5-amino-1-(5-phospho-D-ribosyl)imidazole:carbon-dioxide ligase (EC 6.3.4.18), no gene assigned.
- H2O + XTP -> PPi + XMP in the cytosol. XTP pyrophosphohydrolase (EC 3.6.1.19), no gene assigned.
- ATP + dIDP <-> ADP + dITP in the cytosol. ATP:nucleoside-diphosphate phosphatransferase (EC 2.7.4.6), no gene assigned.
- H2O + dITP -> PPi + dIMP in the cytosol. 2'-Deoxyinosine-5'-triphosphate pyrophosphohydrolase (EC 3.6.1.19), no gene assigned.
- H2O + 2',3'-Cyclic AMP -> 3'-AMP in the cytosol. 2',3'-Cyclic AMP 3'-nucleotidohydrolase (EC 3.1.4.16), no gene assigned.
- H2O + 3'-AMP -> Phosphate + H+ + Adenosine in the cytosol. 3'-Adenosine monophosphate phosphohydrolase (EC 3.1.3.6), no gene assigned.
- PRPP + 5-Amino-4-imidazolecarboxyamide -> PPi + AICAR in the cytosol. 1-(5'-Phosphoribosyl)-5-amino-4-imidazolecarboxamide:pyrophosphate (EC 2.4.2.7), no gene assigned.
- H2O + 2',3'-Cyclic GMP -> Gp in the cytosol. 2',3'-Cyclic GMP 3'-nucleotidohydrolase (EC 3.1.4.16), no gene assigned.
- H2O + Gp -> Phosphate + H+ + Guanosine in the cytosol. Guanosine 3'-phosphate phosphohydrolase (EC 3.1.3.6), no gene assigned.
- 5'-Phosphoribosyl-4-carboxy-5-aminoimidazole -> H+ + 5-phosphoribosyl-5-carboxyaminoimidazole in the cytosol. 5-carboxyamino-1-(5-phospho-D-ribosyl)imidazole carboxymutase (EC 5.4.99.18), no gene assigned.
- GDP + trdrd -> H2O + dGDP + trdox in the cytosol. Ribonucleotide reductase: GDP (EC 1.17.4.1), no gene assigned.
- ATP + dGDP <-> ADP + dGTP in the cytosol. ATP:nucleoside-diphosphate phosphatransferase (EC 2.7.4.6), no gene assigned.
- H2O + dGTP -> PPi + dGMP in the cytosol. 2'-Deoxyguanosine 5'-triphosphate pyrophosphohydrolase (EC 3.6.1.19), no gene assigned.
- H2O + dGMP -> Phosphate + H+ + Deoxyguanosine in the cytosol. 2'-Deoxyguanosine 5'-monophosphate phosphohydrolase (EC 3.1.3.5, 3.1.3.5), no gene assigned.
- H+ + Deoxyguanosine + Triphosphate -> H2O + dGTP in the cytosol. dGTP triphosphohydrolase (EC 3.1.5.1), no gene assigned.
- ATP + dGMP <-> ADP + dGDP in the cytosol. ATP:(d)GMP phosphotransferase (EC 2.7.4.12, 2.7.4.8), no gene assigned.
- Phosphoenolpyruvate + dGDP -> Pyruvate + dGTP in the cytosol. dATP:pyruvate O2-phosphotransferase (EC 2.7.1.40), no gene assigned.
- GTP + trdrd -> H2O + dGTP + trdox in the cytosol. Ribonucleotide reductase: GTP (EC 1.17.4.2), no gene assigned.